# Citrate cycle (TCA cycle) - Misgurnus anguillicaudatus (oriental weatherfish)
KEGG pathway manu00020
Organism: Misgurnus anguillicaudatus (oriental weatherfish) (Eukaryotes > Animals > Fishes > Cypriniformes)
Projected from a reference pathway through KEGG orthologs, so not all of it need apply to this organism.
Class: Metabolism > Carbohydrate metabolism

The citrate cycle (TCA cycle, Krebs cycle) is an important aerobic pathway for the final steps of the oxidation of carbohydrates and fatty acids. The cycle starts with acetyl-CoA, the activated form of acetate, derived from glycolysis and pyruvate oxidation for carbohydrates and from beta oxidation of fatty acids. The two-carbon acetyl group in acetyl-CoA is transferred to the four-carbon compound of oxaloacetate to form the six-carbon compound of citrate. In a series of reactions two carbons in citrate are oxidized to CO2 and the reaction pathway supplies NADH for use in the oxidative phosphorylation and other metabolic processes. The pathway also supplies important precursor metabolites including 2-oxoglutarate. At the end of the cycle the remaining four-carbon part is transformed back to oxaloacetate. According to the genome sequence data, many organisms seem to lack genes for the full cycle, but contain genes for specific segments.

[Citrate cycle (TCA cycle, Krebs cycle) (module M00009, complete in this genome)]
1. Acetyl-CoA + Oxaloacetate <=> Citrate. Citrate + CoA <=> Acetyl-CoA + H2O + Oxaloacetate (R00351, EC 2.3.3.1). Catalysed by citrate synthase: cs (129430518).
2. Citrate <=> Isocitrate. Citrate <=> cis-Aconitate + H2O (R01325, EC 4.2.1.3). Catalysed by aconitate hydratase: aco1 (129449918), aco2 (129420676). Then: Isocitrate <=> cis-Aconitate + H2O (R01900, EC 4.2.1.3). Catalysed by aconitate hydratase: aco1, aco2. Alternatively: Citrate <=> Isocitrate (R01324, EC 4.2.1.3). Catalysed by aconitate hydratase: aco1, aco2.
3. Isocitrate => 2-Oxoglutarate. Isocitrate + NADP+ <=> Oxalosuccinate + NADPH + H+ (R01899, EC 1.1.1.42). Catalysed by isocitrate dehydrogenase: idh1 (129452454), 129452455, idh2 (129419010). Then: Oxalosuccinate <=> 2-Oxoglutarate + CO2 (R00268, EC 1.1.1.42). Catalysed by isocitrate dehydrogenase: idh1, 129452455, idh2. Alternatively: Isocitrate + NADP+ <=> 2-Oxoglutarate + CO2 + NADPH + H+ (R00267, EC 1.1.1.42). Catalysed by isocitrate dehydrogenase: idh1, 129452455, idh2. Alternatively: Isocitrate + NAD+ <=> 2-Oxoglutarate + CO2 + NADH + H+ (R00709, EC 1.1.1.41). Catalysed by isocitrate dehydrogenase (NAD+): idh3g (129431107), idh3b (129423636), idh3a (129433873), 129430272.
4. 2-Oxoglutarate + Enzyme N6-(lipoyl)lysine => [Dihydrolipoyllysine-residue succinyltransferase] S-succinyldihydrolipoyllysine. 2-Oxoglutarate + Thiamin diphosphate <=> 3-Carboxy-1-hydroxypropyl-ThPP + CO2 (R00621, EC 1.2.4.2). Catalysed by 2-oxoglutarate dehydrogenase E1 component: ogdha (129413560), ogdhb (129446490). Then: 3-Carboxy-1-hydroxypropyl-ThPP + Enzyme N6-(lipoyl)lysine <=> [Dihydrolipoyllysine-residue succinyltransferase] S-succinyldihydrolipoyllysine + Thiamin diphosphate (R03316, EC 1.2.4.2). Catalysed by 2-oxoglutarate dehydrogenase E1 component: ogdha, ogdhb. Alternatively: 2-Oxoglutarate + Enzyme N6-(lipoyl)lysine <=> [Dihydrolipoyllysine-residue succinyltransferase] S-succinyldihydrolipoyllysine + CO2 (R01700, EC 1.2.4.2). Catalysed by 2-oxoglutarate dehydrogenase E1 component: ogdha, ogdhb.
5. [Dihydrolipoyllysine-residue succinyltransferase] S-succinyldihydrolipoyllysine <=> Succinyl-CoA + Enzyme N6-(dihydrolipoyl)lysine. Succinyl-CoA + Enzyme N6-(dihydrolipoyl)lysine <=> CoA + [Dihydrolipoyllysine-residue succinyltransferase] S-succinyldihydrolipoyllysine (R02570, EC 2.3.1.61). Catalysed by 2-oxoglutarate dehydrogenase E2 component (dihydrolipoamide succinyltransferase): dlst (129417889).
6. Enzyme N6-(dihydrolipoyl)lysine <=> Enzyme N6-(lipoyl)lysine. Enzyme N6-(dihydrolipoyl)lysine + NAD+ <=> Enzyme N6-(lipoyl)lysine + NADH + H+ (R07618, EC 1.8.1.4). Catalysed by dihydrolipoyl dehydrogenase: dld (129434140).
7. Succinyl-CoA <=> Succinate. GTP + Succinate + CoA <=> GDP + Orthophosphate + Succinyl-CoA (R00432, EC 6.2.1.4). Catalysed by succinyl-CoA synthetase alpha subunit: suclg1 (129444257); succinyl-CoA synthetase beta subunit: sucla2 (129449870), suclg2 (129427426). Alternatively: ITP + Succinate + CoA <=> IDP + Orthophosphate + Succinyl-CoA (R00727, EC 6.2.1.4). Catalysed by succinyl-CoA synthetase alpha subunit: suclg1; succinyl-CoA synthetase beta subunit: sucla2, suclg2.
8. Succinate <=> Fumarate. Quinone + Succinate <=> Hydroquinone + Fumarate (R02164, EC 1.3.5.1). Catalysed by succinate dehydrogenase (ubiquinone) flavoprotein subunit: sdha (129456048); succinate dehydrogenase (ubiquinone) iron-sulfur subunit: sdhb (129453230), 129430439; succinate dehydrogenase (ubiquinone) cytochrome b560 subunit: sdhc (129441400); succinate dehydrogenase (ubiquinone) membrane anchor subunit: sdhdb (129437968).
9. Fumarate <=> (S)-Malate. (S)-Malate <=> Fumarate + H2O (R01082, EC 4.2.1.2). Catalysed by fumarate hydratase, class II: fh (129421317).
10. (S)-Malate <=> Oxaloacetate. (S)-Malate + NAD+ <=> Oxaloacetate + NADH + H+ (R00342, EC 1.1.1.37). Catalysed by malate dehydrogenase: mdh1aa (129444105), mdh1ab (129417666); malate dehydrogenase: mdh2 (129446810).

[Pyruvate oxidation, pyruvate => acetyl-CoA (module M00307, complete in this genome)]
1. Pyruvate + Thiamin diphosphate => 2-(alpha-Hydroxyethyl)thiamine diphosphate. Pyruvate + Thiamin diphosphate <=> 2-(alpha-Hydroxyethyl)thiamine diphosphate + CO2 (R00014, EC 1.2.4.1). Catalysed by pyruvate dehydrogenase E1 component subunit alpha: pdha1a (129439985); pyruvate dehydrogenase E1 component subunit beta: pdhb (129453699).
2. 2-(alpha-Hydroxyethyl)thiamine diphosphate + Enzyme N6-(lipoyl)lysine <=> [Dihydrolipoyllysine-residue acetyltransferase] S-acetyldihydrolipoyllysine + Thiamin diphosphate (R03270, EC 1.2.4.1). Catalysed by pyruvate dehydrogenase E1 component subunit alpha: pdha1a; pyruvate dehydrogenase E1 component subunit beta: pdhb.
3. [Dihydrolipoyllysine-residue acetyltransferase] S-acetyldihydrolipoyllysine <=> Acetyl-CoA + Enzyme N6-(dihydrolipoyl)lysine. Acetyl-CoA + Enzyme N6-(dihydrolipoyl)lysine <=> CoA + [Dihydrolipoyllysine-residue acetyltransferase] S-acetyldihydrolipoyllysine (R02569, EC 2.3.1.12). Catalysed by pyruvate dehydrogenase E2 component (dihydrolipoyllysine-residue acetyltransferase): dlat (129423892).
* Alternative to steps 1-3: Pyruvate => Acetyl-CoA. Pyruvate + CoA + NAD+ <=> Acetyl-CoA + CO2 + NADH + H+ (R00209, EC 1.2.1.104). Catalysed by pyruvate dehydrogenase E1 component subunit alpha: pdha1a; pyruvate dehydrogenase E1 component subunit beta: pdhb; dihydrolipoyl dehydrogenase: dld; pyruvate dehydrogenase E2 component (dihydrolipoyllysine-residue acetyltransferase): dlat.
4. Enzyme N6-(dihydrolipoyl)lysine <=> Enzyme N6-(lipoyl)lysine. Reaction R07618 (dld), as in step 6 of module M00009.

[Further reactions]
* Acetyl-CoA + Oxaloacetate <=> Citrate. ATP + Citrate + CoA <=> ADP + Orthophosphate + Acetyl-CoA + Oxaloacetate (R00352, EC 2.3.3.8). Catalysed by ATP citrate (pro-S)-lyase: aclya (129436232).
* Oxaloacetate => Phosphoenolpyruvate. GTP + Oxaloacetate <=> GDP + Phosphoenolpyruvate + CO2 (R00431, EC 4.1.1.32). Catalysed by phosphoenolpyruvate carboxykinase (GTP): pck2 (129426093).
* Oxaloacetate => Phosphoenolpyruvate. ITP + Oxaloacetate <=> IDP + Phosphoenolpyruvate + CO2 (R00726, EC 4.1.1.32). Catalysed by phosphoenolpyruvate carboxykinase (GTP): pck2.
* Pyruvate => Oxaloacetate. ATP + Pyruvate + HCO3- <=> ADP + Orthophosphate + Oxaloacetate (R00344, EC 6.4.1.1). Catalysed by pyruvate carboxylase: pcxb (129448867), 129448933, pcxa (129423072).

[Compounds on the reference map, across all species]
Pyruvate; Acetyl-CoA; 2-Oxoglutarate; Oxaloacetate; Succinate; Thiamin diphosphate; Phosphoenolpyruvate; Succinyl-CoA; Fumarate; (S)-Malate; Citrate; Isocitrate; cis-Aconitate; 2-(alpha-Hydroxyethyl)thiamine diphosphate; Oxalosuccinate; 3-Carboxy-1-hydroxypropyl-ThPP; Enzyme N6-(lipoyl)lysine; Enzyme N6-(dihydrolipoyl)lysine; [Dihydrolipoyllysine-residue succinyltransferase] S-succinyldihydrolipoyllysine; [Dihydrolipoyllysine-residue acetyltransferase] S-acetyldihydrolipoyllysine

[Modules complete in this genome]
* Citrate cycle, first carbon oxidation, oxaloacetate => 2-oxoglutarate (M00010)
* Citrate cycle, second carbon oxidation, 2-oxoglutarate => oxaloacetate (M00011)
* Gluconeogenesis, oxaloacetate => fructose-6P (M00003)
* Citrate cycle (TCA cycle, Krebs cycle) (M00009)
* Pyruvate oxidation, pyruvate => acetyl-CoA (M00307)

[Related pathways]
* Glycolysis / Gluconeogenesis; Ascorbate and aldarate metabolism; Fatty acid biosynthesis; Fatty acid elongation; Fatty acid degradation; Oxidative phosphorylation; Arginine biosynthesis; Alanine, aspartate and glutamate metabolism; Valine, leucine and isoleucine degradation; Tyrosine metabolism; D-Amino acid metabolism; Glyoxylate and dicarboxylate metabolism
